N(7)-methylguanine-tRNA biosynthesis in Oryza sativa Japonica Group

Class: tRNA modification. Proteins placed by automatic annotation (unreviewed entries).

Other members. Genes: Os03g0746800 (Q94GP6)
